Organism: Synechococcus sp. PCC 11901
Source: CyanoCyc_PCC11901 (gene list; steps from MetaCyc) (computationally predicted pathway/genome database)

Reactions in order:
1. a polycistronic tRNA precursor + H2O => a tRNA precursor with a 5' extension and a long 3' trailer + a polycistronic tRNA precursor (EC 3.1.26.12)
2. a tRNA precursor with a 5' extension and a long 3' trailer + n H2O => a tRNA precursor with a 5' extension and a short 3' extension + n nucleoside 5'-monophosphate (EC 3.1.13.1)
3. a polycistronic tRNA precursor + H2O => a tRNA precursor with a 5' extension and a short 3' extension + a polycistronic tRNA precursor (EC 3.1.26.12)
4. a tRNA precursor with a 5' extension and a short 3' extension + H2O => a tRNA precursor with a short 3' extension + a tRNA fragment (EC 3.1.26.5)
   follows step 2
5. a tRNA precursor with a short 3' extension => an uncharged tRNA + n nucleoside 5'-monophosphate (EC 3.1.13.5)
6. a tRNA precursor with a short 3' extension + n phosphate => an uncharged tRNA + n ribonucleoside diphosphate (EC 2.7.7.56)
   follows step 4
7. a tRNA precursor with a 5' extension and a short 3' extension => a tRNA precursor with a 5' extension + a ribonucleoside 5'-monophosphate (EC 3.1.13.5)
   follows step 3, 2
8. a tRNA precursor with a 5' extension and a short 3' extension + n phosphate => a tRNA precursor with a 5' extension + a ribonucleoside diphosphate (EC 2.7.7.56)
   follows step 3, 2
9. a tRNA precursor with a 5' extension and a long 3' trailer + H2O => a tRNA precursor with a 5' extension + a ribonucleoside 5'-monophosphate (EC 3.1.13.1)
   follows step 1
10. a tRNA precursor with a 5' extension + H2O => an uncharged tRNA + a tRNA fragment (EC 3.1.26.5)
   follows step 7, 8

Genes (2): FEK30_RS09450, FEK30_RS14655

The pathway described above is: tRNA processing

Identifier: PWY0-1479
Pathway class: Nucleic Acid Processing
Expected taxonomic range: Bacteria
References: PMID 1400219, 11871663, 7509797

Summary (from the reference record of this pathway):
tRNAs are the molecular adapters that allow the synthesis of proteins based on mRNAs transcribed from protein-coding genes. The active form of tRNA is generated by a combination of nuclease-based processing, the modification of select nucleosides, and finally charging via the tRNA charging.

tRNA processing is a multi-step pathway carried out by a mix of endonucleases and exonucleases. Processing begins with the endonucleolytic cleavage of individual tRNA precursors from RNAs containing multiple tRNAs. This initial cleavage can generate precursor molecules with a long 5' trailing end or with a short 5' extension. Precursors with a long trailer require additional exonucleolytic processing before the other nucleases in the pathway can act.

Following this initial processing step, a suite of ribonucleases cut down the 5' and 3' ends to yield the final, processed tRNA.

Although this processing pathway can function with as a few as one of its constituent exonucleases, the final tRNA product may be "imperfect," with a 3' end that may be longer or shorter than normal.
